Organism: Aestuariivirga litoralis. Proteins placed by automatic annotation (unreviewed entries).

Member: phosphogluconate dehydratase (EC 4.2.1.12). Genes: edd (DK847_02680, A0A2W2BET7)
  6-phospho-D-gluconate = 2-dehydro-3-deoxy-6-phospho-D-gluconate + H2O [RHEA:17277]

Pathway: Entner-Doudoroff pathway (carbohydrate metabolism) in Aestuariivirga litoralis.
